Organism: Lotus japonicus
Source: MapMan bin assignment (MapMan store resource 543)

Genes assigned to this bin (6):
lotjagi1g1v0169400, lotjagi1g1v0317600, lotjagi1g1v0773800, lotjagi1g1v0774100, lotjagi5g1v0028600, lotjagi5g1v0220500

MapMan bin: Cell wall organisation > hemicellulose > xylan > biosynthesis > glucuronosyltransferase activities > glucuronosyltransferase (GUX)
Identifier: 21.2.2.1.2.1
Parent bin: Cell wall organisation > hemicellulose > xylan > biosynthesis > glucuronosyltransferase activities
